Organism: Arabidopsis thaliana

Receptors in cell-cell communication lists:
- ANX1 (Receptor-like protein kinase ANXUR1): listed by PlantPhoneDB; from orthologs
- ANX2 (Receptor-like protein kinase ANXUR2): listed by PlantPhoneDB; from orthologs
- AT2G21480: listed by PlantPhoneDB; from orthologs
- AT2G23200: listed by PlantPhoneDB; from orthologs
- AT2G39360: listed by PlantPhoneDB; from orthologs
- AT4G39110: listed by PlantPhoneDB; from orthologs
- AT5G24010: listed by PlantPhoneDB; from orthologs
- AT5G38990: listed by PlantPhoneDB; from orthologs
- AT5G39000: listed by PlantPhoneDB; from orthologs
- AT5G39030: listed by PlantPhoneDB; from orthologs
- AT5G61350: listed by PlantPhoneDB; from orthologs
- FER (Receptor-like protein kinase FERONIA): listed by PlantPhoneDB; from orthologs
- HERK1 (Receptor-like protein kinase HERK 1): listed by PlantPhoneDB; from orthologs
- HERK2: listed by PlantPhoneDB; from orthologs
- THE1 (Receptor-like protein kinase THESEUS 1): listed by PlantPhoneDB; from orthologs

Ligand: AT5G39020